Organism: Homo sapiens

Components:
GGCT (Gamma-glutamylcyclotransferase, UniProt O75223)
SERPINB5 (Serpin B5, UniProt P36952)
EVPL (Envoplakin, UniProt Q92817)
TREX2 (Three prime repair exonuclease 2, UniProt Q9BQ50)
FCGBP (IgGFc-binding protein, UniProt Q9Y6R7)

hu.MAP: huMAP3_07255.1
Evidence: machine learning method evidence used in automatic assertion (ECO:0008004)

Complex: Predicted complex EVPL-FCGBP-GGCT-SERPINB5 and others
Complex Portal accession: CPX-22871